Membrane Metabolism in Thiothrix eikelboomii ATCC 49788
Subsystem of EMBL GEMs Thiothrix eikelboomii ATCC 49788, a genome-scale metabolic model of Thiothrix eikelboomii ATCC 49788. It holds 9 reactions and 1 gene.
The model file names no subsystems; reactions are grouped by the subsystem or pathway that their identifiers have in BiGG, VMH, KEGG or MetaCyc, so a group may be only a fragment of its pathway.

1. FASm220
   3 H+ + (S)-Methylmalonyl-CoA + 2 Nicotinamide adenine dinucleotide phosphate - reduced + Arachidic acid → CO2 + Coenzyme A + H2O + 2 Nicotinamide adenine dinucleotide phosphate + Methyl behenic acid  (cytosol)
   Genes: WP_078922916.1

2. FASm240
   3 H+ + (S)-Methylmalonyl-CoA + 2 Nicotinamide adenine dinucleotide phosphate - reduced + Methyl behenic acid → CO2 + Coenzyme A + H2O + 2 Nicotinamide adenine dinucleotide phosphate + Dimethyl lignoceric acid  (cytosol)
   Genes: WP_078922916.1

3. FASm260
   3 H+ + (S)-Methylmalonyl-CoA + 2 Nicotinamide adenine dinucleotide phosphate - reduced + Dimethyl lignoceric acid → CO2 + Coenzyme A + H2O + 2 Nicotinamide adenine dinucleotide phosphate + Tri-methyl hexacosanoate  (cytosol)
   Genes: WP_078922916.1

4. FASm280
   3 H+ + (S)-Methylmalonyl-CoA + 2 Nicotinamide adenine dinucleotide phosphate - reduced + Tri-methyl hexacosanoate → CO2 + Coenzyme A + H2O + 2 Nicotinamide adenine dinucleotide phosphate + Tetra-methyl octacosanoate  (cytosol)
   Genes: WP_078922916.1

5. PDIMAS
   2 H+ + 2 Tetra-methyl octacosanoate + Phthiocerol A → 2 H2O + Phthiocerol dimycocerosate A (Mtb)  (cytosol)

6. PREPTHS
   14 H+ + 2 Malonyl-CoA + 2 (S)-Methylmalonyl-CoA + 10 Nicotinamide adenine dinucleotide phosphate - reduced + Eicosanoyl-ACP (n-C20:0) → 2 CO2 + 4 Coenzyme A + 5 H2O + 10 Nicotinamide adenine dinucleotide phosphate + Phthiocerol precursor bound ACP  (cytosol)

7. PREPHACPH
   H2O + Phthiocerol precursor bound ACP → Acyl carrier protein + H+ + Phthiocerol precursor  (cytosol)

8. PHTHDLS
   H+ + Phthiocerol precursor → CO2 + Phthiodolone  (cytosol)

9. PHTHS
   S-Adenosyl-L-methionine + Nicotinamide adenine dinucleotide phosphate - reduced + Phthiodolone → S-Adenosyl-L-homocysteine + Nicotinamide adenine dinucleotide phosphate + Phthiocerol A  (cytosol)